Organism: Mus musculus (translated from human by orthology)

Regulation collected from pathway and interaction resources:
Ltbp2 activates [this gene product] [SIGNOR; PMID 19681046]
Signalling regulators without a cited paper, each activates [this gene product]: Plg [KEGG-MEDICUS]
Foxo1 (Forkhead box protein O1) represses transcription of [this gene product] [ReMap, TFactS, DoRothEA confidence D; PMID 17254969]
Hoxd13 (Homeobox protein Hox-D13) induces transcription of [this gene product] [ExTRI, Pavlidis2021; PMID 18407260]
Parp1 regulates transcription of [this gene product] [TRRUST; PMID 23860323]
Sp1 induces transcription of [this gene product] [ExTRI, TRRUST, DoRothEA confidence D; PMID 23860323]
Tal1 (T-cell acute lymphocytic leukemia protein 1 homolog) induces transcription of [this gene product] [HTRI, HTRIdb, DoRothEA confidence D; PMID 20028976]
Binding partners, no direction known: Eln [HINT, HPRD, Lit-BM-17; PMID 10825173, 19570982]; Fbln2 [HPRD, SPIKE; PMID 8702639, 9886271, 16713569]; [this gene product] [DIP, HINT, IntAct; PMID 18448684, 24035709, 15062093, 19755719, 25034023]; Fbn2 [HPRD, MPPI; PMID 10359653, 10504303]; Lox [HINT, Lit-BM-17; PMID 19570982, 19755719]; Mfap2 [HINT, HPRD, Lit-BM-17; PMID 11481325, 15980072, 19755719]; Rhob [InnateDB, SPIKE; PMID 19637314]

Target: Fbn1
Identifier: Q61554
Protein name: Fibrillin-1